# C2cd3
Organism: Rattus norvegicus (translated from human by orthology)
Identifier: A0A8I5ZV23

Regulation collected from pathway and interaction resources:
1. A0A0G2JSI8 regulates transcription of C2cd3 [HTRIdb; PMID 20610535]
2. A6HC66 regulates transcription of C2cd3 [HTRIdb; PMID 19828020]
3. Foxp3 regulates transcription of C2cd3 [HTRIdb; PMID 20554955]
4. Binding partners, no direction known: Ofd1 [HINT, IntAct; PMID 24997988, 26496610]